EMBL GEMs Roseovarius atlanticus R12B: Aromatic Compound degradation
Organism: Roseovarius atlanticus R12B
4 reactions and 3 genes.
The model file names no subsystems; reactions are grouped by the subsystem or pathway that their identifiers have in BiGG, VMH, KEGG or MetaCyc, so a group may be only a fragment of its pathway.

- CoA + 4 H+ + O-Succinylbenzoyl-CoA <=> Succinyl-CoA + Benzoyl-CoA in the cytosol. Benzoylsuccinyl-CoA thiolase, no gene assigned.
- 4 H+ + Succinyl-CoA + Benzoate <=> Succinate + Benzoyl-CoA in the cytosol. Succinyl:benzoate CoA transferase, no gene assigned.
- 4-Hydroxybenzoate + Succinyl-CoA <=> Succinate + 4 hydroxybenoyl CoA in the cytosol. Succinyl:4-hydroxybenzoate CoA transferase, no gene assigned.
- 6 H+ + 4 hydroxybenoyl CoA + Ferredoxin (reduced form 4:2) => H2O + Benzoyl-CoA + Ferredoxin (oxidized form 4:2) in the cytosol. 4-hydroxybenzoylCoA reducatse, encoded by WP_057794701.1 and WP_057794703.1 and WP_057794705.1.